Worm-GEM: Glycosphingolipid biosynthesis-globo series
Organism: Caenorhabditis elegans
7 reactions and 6 genes.

1. globotriaosylceramide 3-beta-N-acetylgalactosaminyltransferase (globotriaosylceramide), EC 2.4.1.79
   globotriaosylceramide + UDP-N-acetyl-D-galactosamine -> globoside + H+ + UDP  (lysosome)

2. alpha-N-acetylgalactosaminidase (IV3GalNAca-Gb4Cer), EC 3.2.1.49
   H2O + IV3GalNAca-Gb4Cer -> globoside + N-acetylgalactosamine  (cytosol)
   Genes: gana-1

3. beta-N-acetylhexosaminidase (globoside), EC 3.2.1.52
   globoside + H2O -> globotriaosylceramide + N-acetylgalactosamine  (cytosol)
   Genes: hex-1 or hex-2 or hex-3

4. galactosidase alpha (globotriaosylceramide), EC 3.2.1.22
   globotriaosylceramide + H2O -> galactose + LacCer pool  (cytosol)
   Genes: gana-1

5. globotriaosylceramide 3-beta-N-acetylgalactosaminyltransferase (globotriaosylceramide), EC 2.4.1.79
   globotriaosylceramide + UDP-N-acetyl-D-galactosamine -> globoside + H+ + UDP  (cytosol)

6. beta-1,3-galactosyltransferase (globoside), EC 2.4.1.-
   globoside + UDP-galactose -> galactosylgloboside + H+ + UDP  (cytosol)
   Genes: B0024.15

7. type 1 galactoside alpha-(1,2)-fucosyltransferase (galactosylgloboside), EC 2.4.1.69
   galactosylgloboside + GDP-L-fucose -> GDP + globo-H + H+  (cytosol)
   Genes: B0205.4

Genes: gana-1, hex-1, hex-2, hex-3, B0024.15, B0205.4